Organism: Plantimonas leprariae. Proteins placed by automatic annotation (unreviewed entries).

Sub-pathway: (R)-pantoate from 3-methyl-2-oxobutanoate
Step 1 of 2: 3-methyl-2-oxobutanoate hydroxymethyltransferase (EC 2.1.2.11). Genes: panB (F6X38_09970, A0A7V7PPX6)
  (6R)-5,10-methylene-5,6,7,8-tetrahydrofolate + 3-methyl-2-oxobutanoate + H2O = 2-dehydropantoate + (6S)-5,6,7,8-tetrahydrofolate [RHEA:11824]
Step 2 of 2: 2-dehydropantoate 2-reductase (EC 1.1.1.169). Genes: F6X38_19770 (A0A7V7PL00)
  (R)-pantoate + NADP(+) = 2-dehydropantoate + NADPH + H(+) [RHEA:16233]

Sub-pathway: (R)-pantothenate from (R)-pantoate and beta-alanine
Step 1 of 1: pantoate--beta-alanine ligase (AMP-forming) (EC 6.3.2.1). Genes: panC (F6X38_09975, A0A7V7PPX2)
  (R)-pantoate + beta-alanine + ATP = (R)-pantothenate + AMP + diphosphate + H(+) [RHEA:10912]

Pathway: (R)-pantothenate biosynthesis (cofactor biosynthesis) in Plantimonas leprariae.
